A KEGG organism pathway
Organism: Puma concolor (puma) (Eukaryotes > Animals > Mammals > Carnivora)
Genes are placed on KEGG's reference pathway by orthology. The organism may not use every step.

Reaction sequence 1:
Step 1: L-Tryptophan => L-Formylkynurenine. L-Tryptophan + Oxygen <=> L-Formylkynurenine (R00678, EC 1.13.11.11, 1.13.11.52). Catalysed by tryptophan 2,3-dioxygenase: TDO2 (112858521); indoleamine 2,3-dioxygenase: IDO2 (112858128), IDO1 (112858555).
Step 2: L-Formylkynurenine => L-Kynurenine. L-Formylkynurenine + H2O <=> Formate + L-Kynurenine (R01959, EC 3.5.1.9). Catalysed by arylformamidase: AFMID (112864534).
Step 3: L-Kynurenine => 3-Hydroxy-L-kynurenine. L-Kynurenine + Oxygen + NADPH + H+ <=> 3-Hydroxy-L-kynurenine + NADP+ + H2O (R01960, EC 1.14.13.9). Catalysed by kynurenine 3-monooxygenase: KMO (112863121).
Step 4: 3-Hydroxy-L-kynurenine => 3-Hydroxyanthranilate. 3-Hydroxy-L-kynurenine + H2O <=> 3-Hydroxyanthranilate + L-Alanine (R02668, EC 3.7.1.3). Catalysed by kynureninase: KYNU (112872173).
Step 5: 3-Hydroxyanthranilate => 2-Amino-3-carboxymuconate semialdehyde. 3-Hydroxyanthranilate + Oxygen <=> 2-Amino-3-carboxymuconate semialdehyde (R02665, EC 1.13.11.6). Catalysed by 3-hydroxyanthranilate 3,4-dioxygenase: HAAO (112868993).
Step 6: 2-Amino-3-carboxymuconate semialdehyde => 2-Aminomuconate semialdehyde. 2-Amino-3-carboxymuconate semialdehyde <=> 2-Aminomuconate semialdehyde + CO2 (R04323, EC 4.1.1.45). Catalysed by aminocarboxymuconate-semialdehyde decarboxylase: ACMSD (112872282).
Step 7: 2-Aminomuconate semialdehyde => 2-Aminomuconate. 2-Aminomuconate semialdehyde + NAD+ + H2O <=> 2-Aminomuconate + H+ + NADH (R03889, EC 1.2.1.32). Catalysed by aminomuconate-semialdehyde dehydrogenase: ALDH8A1 (112862090).

Reaction sequence 2 (genes listed for only part of it):
Step 1: L-Tryptophan => 5-Hydroxy-L-tryptophan. Tetrahydrobiopterin + L-Tryptophan + Oxygen <=> 5-Hydroxy-L-tryptophan + Dihydrobiopterin + H2O (R01814, EC 1.14.16.4). Catalysed by tryptophan 5-monooxygenase: TPH2 (112863248), TPH1 (112865183).
Step 2: 5-Hydroxy-L-tryptophan => Serotonin. 5-Hydroxy-L-tryptophan <=> Serotonin + CO2 (R02701, EC 4.1.1.28). Catalysed by aromatic-L-amino-acid/L-tryptophan decarboxylase: DDC (112859582).
Step 3: Serotonin => N-Acetylserotonin. Acetyl-CoA + Serotonin <=> CoA + N-Acetylserotonin (R02911, EC 2.3.1.87). Catalysed by arylalkylamine N-acetyltransferase: AANAT (112864704).
Step 4: N-Acetylserotonin => Melatonin. Reaction R03130. No gene is listed for this step.

Further reactions:
L-Tryptophan => Tryptamine. L-Tryptophan <=> Tryptamine + CO2 (R00685, EC 4.1.1.105, 4.1.1.28). Catalysed by aromatic-L-amino-acid/L-tryptophan decarboxylase: DDC.
3-Hydroxyanthranilate => Cinnavalininate. 2 3-Hydroxyanthranilate + 4 Oxygen <=> Cinnavalininate + 2 Superoxide + 2 Hydrogen peroxide + 2 H+ (R02670, EC 1.11.1.6). Catalysed by catalase: CAT (112865557).
Indole-3-acetaldehyde => Indole-3-acetate. Indole-3-acetaldehyde + NAD+ + H2O <=> Indole-3-acetate + NADH + H+ (R02678, EC 1.2.1.3). Catalysed by aldehyde dehydrogenase (NAD+): ALDH16A1 (112851100), ALDH3A2 (112857159), ALDH2 (112870504), ALDH1B1 (112871993); aldehyde dehydrogenase family 9 member A1: ALDH9A1 (112864770); aldehyde dehydrogenase family 7 member A1: ALDH7A1 (112860388).
L-Tryptophan => Indolepyruvate. L-Tryptophan + H2O + Oxygen <=> Indolepyruvate + Ammonia + Hydrogen peroxide (R00677, EC 1.4.3.2). Catalysed by L-amino-acid oxidase: IL4I1 (112850818), 112863418.
L-Formylkynurenine => Formylanthranilate. L-Formylkynurenine + H2O <=> Formylanthranilate + L-Alanine (R03936, EC 3.7.1.3). Catalysed by kynureninase: KYNU.
Formylanthranilate => Anthranilate. Formylanthranilate + H2O <=> Formate + Anthranilate (R00988, EC 3.5.1.9). Catalysed by arylformamidase: AFMID.
L-Kynurenine => Anthranilate. L-Kynurenine + H2O <=> Anthranilate + L-Alanine (R00987, EC 3.7.1.3). Catalysed by kynureninase: KYNU.
L-Kynurenine => 4-(2-Aminophenyl)-2,4-dioxobutanoate. L-Kynurenine + 2-Oxoglutarate <=> 4-(2-Aminophenyl)-2,4-dioxobutanoate + L-Glutamate (R01956, EC 2.6.1.7). Catalysed by kynurenine---oxoglutarate transaminase / cysteine-S-conjugate beta-lyase / glutamine---phenylpyruvate transaminase: KYAT1 (112849366), KYAT3 (112871990); kynurenine/2-aminoadipate aminotransferase: AADAT (112858885).
3-Hydroxy-L-kynurenine => 4-(2-Amino-3-hydroxyphenyl)-2,4-dioxobutanoate. 3-Hydroxy-L-kynurenine + 2-Oxoglutarate <=> 4-(2-Amino-3-hydroxyphenyl)-2,4-dioxobutanoate + L-Glutamate (R04171, EC 2.6.1.7). Catalysed by kynurenine---oxoglutarate transaminase / cysteine-S-conjugate beta-lyase / glutamine---phenylpyruvate transaminase: KYAT1, KYAT3; kynurenine/2-aminoadipate aminotransferase: AADAT.
3-Hydroxykynurenamine => 4,8-Dihydroxyquinoline. 3-Hydroxykynurenamine + Oxygen <=> 4,8-Dihydroxyquinoline + Ammonia + Hydrogen peroxide (R04907, EC 1.4.3.4). Catalysed by monoamine oxidase: MAOA (112871436), 112871511.
2-Oxoadipate => Glutaryl-CoA. 2-Oxoadipate + CoA + NAD+ <=> Glutaryl-CoA + CO2 + NADH + H+ (R01933, EC 1.2.1.-). Catalysed by dihydrolipoyl dehydrogenase: DLD (112867065); 2-oxoglutarate dehydrogenase E2 component (dihydrolipoamide succinyltransferase): DLST (112856096); 2-oxoadipate dehydrogenase E1 component: DHTKD1 (112867990).
Glutaryl-CoA => Crotonoyl-CoA. Glutaryl-CoA + Electron-transferring flavoprotein <=> Crotonoyl-CoA + Reduced electron-transferring flavoprotein + CO2 (R02488, EC 1.3.8.6). Catalysed by glutaryl-CoA dehydrogenase: GCDH (112852681).
Crotonoyl-CoA => (S)-3-Hydroxybutanoyl-CoA. (S)-3-Hydroxybutanoyl-CoA <=> Crotonoyl-CoA + H2O (R03026, EC 4.2.1.17). Catalysed by enoyl-CoA hydratase: ECHS1 (112854713); enoyl-CoA hydratase / 3-hydroxyacyl-CoA dehydrogenase / 3,2-trans-enoyl-CoA isomerase: EHHADH (112850204); enoyl-CoA hydratase / long-chain 3-hydroxyacyl-CoA dehydrogenase: HADHA (112864056).
(S)-3-Hydroxybutanoyl-CoA => Acetoacetyl-CoA. (S)-3-Hydroxybutanoyl-CoA + NAD+ <=> Acetoacetyl-CoA + NADH + H+ (R01975, EC 1.1.1.35). Catalysed by 3-hydroxyacyl-CoA dehydrogenase: HADH (112858391); enoyl-CoA hydratase / 3-hydroxyacyl-CoA dehydrogenase / 3,2-trans-enoyl-CoA isomerase: EHHADH.
Acetoacetyl-CoA => Acetyl-CoA. 2 Acetyl-CoA <=> CoA + Acetoacetyl-CoA (R00238, EC 2.3.1.9). Catalysed by acetyl-CoA C-acetyltransferase: ACAT2 (112862221), ACAT1 (112865578).
5-Hydroxy-L-tryptophan => 5-Hydroxy-N-formylkynurenine. 5-Hydroxy-L-tryptophan + Oxygen <=> 5-Hydroxy-N-formylkynurenine (R02702, EC 1.13.11.52). Catalysed by indoleamine 2,3-dioxygenase: IDO2, IDO1.
5-Hydroxy-N-formylkynurenine => 5-Hydroxykynurenine. 5-Hydroxy-N-formylkynurenine + H2O <=> 5-Hydroxykynurenine + Formate (R04911, EC 3.5.1.9). Catalysed by arylformamidase: AFMID.
5-Hydroxykynurenine => 5-Hydroxykynurenamine. 5-Hydroxykynurenamine + CO2 <=> 5-Hydroxykynurenine (R04909, EC 4.1.1.28). Catalysed by aromatic-L-amino-acid/L-tryptophan decarboxylase: DDC.
5-Hydroxykynurenamine => 4,6-Dihydroxyquinoline. 5-Hydroxykynurenamine + H2O + Oxygen <=> 4,6-Dihydroxyquinoline + Ammonia + Hydrogen peroxide + H2O (R04908, EC 1.4.3.4). Catalysed by monoamine oxidase: MAOA, 112871511.
Serotonin => 5-Hydroxyindoleacetaldehyde. Serotonin + H2O + Oxygen <=> 5-Hydroxyindoleacetaldehyde + Ammonia + Hydrogen peroxide (R02908, EC 1.4.3.4). Catalysed by monoamine oxidase: MAOA, 112871511.
5-Hydroxyindoleacetaldehyde => 5-Hydroxyindoleacetate. 5-Hydroxyindoleacetaldehyde + NAD+ + H2O <=> 5-Hydroxyindoleacetate + H+ + NADH (R04903, EC 1.2.1.3). Catalysed by aldehyde dehydrogenase (NAD+): ALDH16A1, ALDH3A2, ALDH2, ALDH1B1; aldehyde dehydrogenase family 9 member A1: ALDH9A1; aldehyde dehydrogenase family 7 member A1: ALDH7A1.
5-Hydroxyindoleacetaldehyde => 5-Hydroxyindoleacetate. 5-Hydroxyindoleacetaldehyde + Oxygen + H2O <=> 5-Hydroxyindoleacetate + Hydrogen peroxide (R04904, EC 1.2.3.1). Catalysed by aldehyde oxidase: AOX1 (112866664).
Serotonin => Formyl-5-hydroxykynurenamine. Serotonin + Oxygen <=> Formyl-5-hydroxykynurenamine (R02909, EC 1.13.11.52). Catalysed by indoleamine 2,3-dioxygenase: IDO2, IDO1.
Melatonin => Formyl-N-acetyl-5-methoxykynurenamine. Melatonin + Oxygen <=> Formyl-N-acetyl-5-methoxykynurenamine (R03628, EC 1.13.11.52). Catalysed by indoleamine 2,3-dioxygenase: IDO2, IDO1.
Melatonin => 6-Hydroxymelatonin. Melatonin + [Reduced NADPH---hemoprotein reductase] + Oxygen <=> 6-Hydroxymelatonin + [Oxidized NADPH---hemoprotein reductase] + H2O (R03629, EC 1.14.14.1). Catalysed by cytochrome P450 family 1 subfamily A1: 112855107; cytochrome P450 family 1 subfamily A2: CYP1A2 (112855160); cytochrome P450 family 1 subfamily B1: CYP1B1 (112864309).
Tryptamine => Indole-3-acetaldehyde. Tryptamine + H2O + Oxygen <=> Indole-3-acetaldehyde + Ammonia + Hydrogen peroxide (R02173, EC 1.4.3.22, 1.4.3.4). Catalysed by monoamine oxidase: MAOA, 112871511; diamine oxidase: AOC1 (112866890).

This pathway is Tryptophan metabolism - Puma concolor (puma).
KEGG pathway pcoo00380
Class: Metabolism > Amino acid metabolism

Modules complete in this genome:
Tryptophan metabolism, tryptophan => kynurenine => 2-aminomuconate (M00038)
